MapMan bin: External stimuli response > symbiont > symbiosis signalling pathway > CCaMK-IPD3 kinase complex > component IPD3/CYCLOPS
Species: Elaeis guineensis
Database: MapMan bin assignment (PLAZA 5.0)
Identifier: 26.10.1.5.2
Parent bin: External stimuli response > symbiont > symbiosis signalling pathway > CCaMK-IPD3 kinase complex

Genes assigned to this bin (1):
- p5.00_sc00081_p0006
